Organism: Sequoiadendron giganteum
Source: MapMan bin assignment (PLAZA 5.0)

Indole-3-acetic acid-amido synthetase (11):
SEGI_34055, SEGI_39820, SEGI_05960, SEGI_20775, SEGI_19273, SEGI_16114, SEGI_27771, SEGI_03226, SEGI_26875, SEGI_38808, SEGI_27632

Indole-3-acetic acid carboxyl methyltransferase (3):
SEGI_11267, SEGI_27361, SEGI_31060

SAM dependent carboxyl methyltransferase (1):
SEGI_03521

MapMan bin: Phytohormone action > auxin > conjugation and degradation
Identifier: 11.2.3
Parent bin: Phytohormone action > auxin
Child terms with annotated genes: Phytohormone action > auxin > conjugation and degradation > indole-3-acetic acid-amido synthetase (11); Phytohormone action > auxin > conjugation and degradation > indole-3-acetic acid carboxyl methyltransferase (MES17) (3); Phytohormone action > auxin > conjugation and degradation > SAM dependent carboxyl methyltransferase (IAMT1) (1)
